Reactions with no subsystem in Lelliottia amnigena (part 5 of 5)
Subsystem of Lelliottia_amnigena_S20_bc20_testmultiplegenomes (TheMEMOLab/SalmonMicrobialGenomeAtlas_SMGA), a genome-scale metabolic model of Lelliottia amnigena. It holds 363 reactions and 572 genes.

reaction | equation | compartment | EC | gene rule | PMID
R_rxn10060: NAD kinase dTTP | Nicotinamide adenine dinucleotide + DTTP → H+ + Nicotinamide adenine dinucleotide phosphate + DTDP | cytosol | 2.7.1.23 | Lelliottia_amnigena_S20_bc20__testmultiplegenomes.RAST.CDS.2281 or Lelliottia_amnigena_S20_bc20__testmultiplegenomes.RAST.CDS.2280 | -
R_rxn10126: succinate dehyrdogenase | Flavin adenine dinucleotide reduced + Ubiquinone-8 → H+ + Flavin adenine dinucleotide oxidized + Ubiquinol-8 | cytosol | - | Lelliottia_amnigena_S20_bc20__testmultiplegenomes.RAST.CDS.8061 or (Lelliottia_amnigena_S20_bc20__testmultiplegenomes.RAST.CDS.8060 or Lelliottia_amnigena_S20_bc20__testmultiplegenomes.RAST.CDS.8059) | -
R_rxn10232: isoheptadecanoyl phosphatidylserine decarboxylase | 2 H+ + psi17 → CO2 + pei17 | cytosol | 4.1.1.65 | Lelliottia_amnigena_S20_bc20__testmultiplegenomes.RAST.CDS.4953 or Lelliottia_amnigena_S20_bc20__testmultiplegenomes.RAST.CDS.4954 | -
R_rxn10233: anteisoheptadecanoyl phosphatidylserine decarboxylase | 2 H+ + psai17 → CO2 + peai17 | cytosol | 4.1.1.65 | Lelliottia_amnigena_S20_bc20__testmultiplegenomes.RAST.CDS.4953 or Lelliottia_amnigena_S20_bc20__testmultiplegenomes.RAST.CDS.4954 | -
R_rxn10234: isotetradecanoyl phosphatidylserine decarboxylase | 2 H+ + psi14 → CO2 + pei14 | cytosol | 4.1.1.65 | Lelliottia_amnigena_S20_bc20__testmultiplegenomes.RAST.CDS.4953 or Lelliottia_amnigena_S20_bc20__testmultiplegenomes.RAST.CDS.4954 | -
R_rxn10235: isopentadecanoyl phosphatidylserine decarboxylase | 2 H+ + psi15 → CO2 + pei15 | cytosol | 4.1.1.65 | Lelliottia_amnigena_S20_bc20__testmultiplegenomes.RAST.CDS.4954 or Lelliottia_amnigena_S20_bc20__testmultiplegenomes.RAST.CDS.4953 | -
R_rxn10236: anteisopentadecanoyl phosphatidylserine decarboxylase | 2 H+ + psai15 → CO2 + peai15 | cytosol | 4.1.1.65 | Lelliottia_amnigena_S20_bc20__testmultiplegenomes.RAST.CDS.4954 or Lelliottia_amnigena_S20_bc20__testmultiplegenomes.RAST.CDS.4953 | -
R_rxn10237: isohexadecanoyl phosphatidylserine decarboxylase | 2 H+ + psi16 → CO2 + pei16 | cytosol | 4.1.1.65 | Lelliottia_amnigena_S20_bc20__testmultiplegenomes.RAST.CDS.4954 or Lelliottia_amnigena_S20_bc20__testmultiplegenomes.RAST.CDS.4953 | -
R_rxn10253: isoheptadecanoyl Diacylglycerol kinase | ATP + 12dihdglyc ⇌ ADP + pai17 | cytosol | 2.7.1.107 | Lelliottia_amnigena_S20_bc20__testmultiplegenomes.RAST.CDS.4786 | -
R_rxn10220: isoheptadecanoyl phosphatidate cytidylyltransferase | CTP + pai17 → H+ + Diphosphate + cdpdihpdecg | cytosol | 2.7.7.41 | Lelliottia_amnigena_S20_bc20__testmultiplegenomes.RAST.CDS.4971 or Lelliottia_amnigena_S20_bc20__testmultiplegenomes.RAST.CDS.4969 or Lelliottia_amnigena_S20_bc20__testmultiplegenomes.RAST.CDS.4970 | -
R_rxn10254: anteisoheptadecanoyl Diacylglycerol kinase | ATP + 12daihdglyc ⇌ ADP + paai17 | cytosol | 2.7.1.107 | Lelliottia_amnigena_S20_bc20__testmultiplegenomes.RAST.CDS.4786 | -
R_rxn10221: anteisoheptadecanoyl phosphatidate cytidylyltransferase | CTP + paai17 → H+ + Diphosphate + cdpdaihpdecg | cytosol | 2.7.7.41 | Lelliottia_amnigena_S20_bc20__testmultiplegenomes.RAST.CDS.4970 or Lelliottia_amnigena_S20_bc20__testmultiplegenomes.RAST.CDS.4969 or Lelliottia_amnigena_S20_bc20__testmultiplegenomes.RAST.CDS.4971 | -
R_rxn10255: isotetradecanoyl Diacylglycerol kinase | ATP + 12ditdglyc ⇌ ADP + pai14 | cytosol | 2.7.1.107 | Lelliottia_amnigena_S20_bc20__testmultiplegenomes.RAST.CDS.4786 | -
R_rxn10222: isotetradecanoyl phosphatidate cytidylyltransferase | CTP + pai14 → H+ + Diphosphate + cdpditdecg | cytosol | 2.7.7.41 | Lelliottia_amnigena_S20_bc20__testmultiplegenomes.RAST.CDS.4969 or Lelliottia_amnigena_S20_bc20__testmultiplegenomes.RAST.CDS.4970 or Lelliottia_amnigena_S20_bc20__testmultiplegenomes.RAST.CDS.4971 | -
R_rxn10256: isopentadecanoyl Diacylglycerol kinase | ATP + 12dipdglyc ⇌ ADP + pai15 | cytosol | 2.7.1.107 | Lelliottia_amnigena_S20_bc20__testmultiplegenomes.RAST.CDS.4786 | -
R_rxn10223: isopentadecanoyl phosphatidate cytidylyltransferase | CTP + pai15 → H+ + Diphosphate + cdpdipdecg | cytosol | 2.7.7.41 | Lelliottia_amnigena_S20_bc20__testmultiplegenomes.RAST.CDS.4971 or Lelliottia_amnigena_S20_bc20__testmultiplegenomes.RAST.CDS.4969 or Lelliottia_amnigena_S20_bc20__testmultiplegenomes.RAST.CDS.4970 | -
R_rxn10257: anteisopentadecanoyl Diacylglycerol kinase | ATP + 12daipdglyc ⇌ ADP + paai15 | cytosol | 2.7.1.107 | Lelliottia_amnigena_S20_bc20__testmultiplegenomes.RAST.CDS.4786 | -
R_rxn10224: anteisopentadecanoyl phosphatidate cytidylyltransferase | CTP + paai15 → H+ + Diphosphate + cdpdaipdecg | cytosol | 2.7.7.41 | Lelliottia_amnigena_S20_bc20__testmultiplegenomes.RAST.CDS.4970 or Lelliottia_amnigena_S20_bc20__testmultiplegenomes.RAST.CDS.4969 or Lelliottia_amnigena_S20_bc20__testmultiplegenomes.RAST.CDS.4971 | -
R_rxn10258: isohexadecanoyl Diacylglycerol kinase | ATP + 12dixdglyc → ADP + pai16 | cytosol | 2.7.1.107 | Lelliottia_amnigena_S20_bc20__testmultiplegenomes.RAST.CDS.4786 | -
R_rxn10225: isohexadecanoyl phosphatidate cytidylyltransferase | CTP + pai16 → H+ + Diphosphate + cdpdihdecg | cytosol | 2.7.7.41 | Lelliottia_amnigena_S20_bc20__testmultiplegenomes.RAST.CDS.4969 or Lelliottia_amnigena_S20_bc20__testmultiplegenomes.RAST.CDS.4970 or Lelliottia_amnigena_S20_bc20__testmultiplegenomes.RAST.CDS.4971 | -
R_rxn10307: palmitoyl lipoteichoic acid synthesis n24 linked N acetylglucosamine substituted | 24 UDP-N-acetyl-D-glucosamine + palmtca1 ⇌ 24 UDP + palmtcaacgam | cytosol | 2.7.8.- | Lelliottia_amnigena_S20_bc20__testmultiplegenomes.RAST.CDS.4063 or Lelliottia_amnigena_S20_bc20__testmultiplegenomes.RAST.CDS.4062 | -
R_rxn10308: myristoyl lipoteichoic acid synthesis n24 linked N acetylglucosamine substituted | 24 UDP-N-acetyl-D-glucosamine + myrstca1 ⇌ 24 UDP + myrstcaacgam | cytosol | 2.7.8.- | Lelliottia_amnigena_S20_bc20__testmultiplegenomes.RAST.CDS.4063 or Lelliottia_amnigena_S20_bc20__testmultiplegenomes.RAST.CDS.4062 | -
R_rxn10309: stearoyl lipoteichoic acid synthesis n24 linked N acetylglucosamine substituted | 24 UDP-N-acetyl-D-glucosamine + sttca1 ⇌ 24 UDP + sttcaacgam | cytosol | 2.7.8.- | Lelliottia_amnigena_S20_bc20__testmultiplegenomes.RAST.CDS.4063 or Lelliottia_amnigena_S20_bc20__testmultiplegenomes.RAST.CDS.4062 | -
R_rxn10312: isotetradecanoyl lipoteichoic acid synthesis n24 linked N acetylglucosamine substituted | 24 UDP-N-acetyl-D-glucosamine + i14tca1 ⇌ 24 UDP + i14tcaacgam | cytosol | 2.7.8.- | Lelliottia_amnigena_S20_bc20__testmultiplegenomes.RAST.CDS.4062 or Lelliottia_amnigena_S20_bc20__testmultiplegenomes.RAST.CDS.4063 | -
R_rxn10313: isopentadecanoyl lipoteichoic acid synthesis n24 linked N acetylglucosamine substituted | 24 UDP-N-acetyl-D-glucosamine + i15tca1 ⇌ 24 UDP + i15tcaacgam | cytosol | 2.7.8.- | Lelliottia_amnigena_S20_bc20__testmultiplegenomes.RAST.CDS.4062 or Lelliottia_amnigena_S20_bc20__testmultiplegenomes.RAST.CDS.4063 | -
R_rxn10314: anteisopentadecanoyl lipoteichoic acid synthesis n24 linked N acetylglucosamine substituted | 24 UDP-N-acetyl-D-glucosamine + ai15tca1 ⇌ 24 UDP + ai15tcaacgam | cytosol | 2.7.8.- | Lelliottia_amnigena_S20_bc20__testmultiplegenomes.RAST.CDS.4063 or Lelliottia_amnigena_S20_bc20__testmultiplegenomes.RAST.CDS.4062 | -
R_rxn10315: isohexadecanoyl lipoteichoic acid synthesis n24 linked N acetylglucosamine substituted | 24 UDP-N-acetyl-D-glucosamine + i16tca1 ⇌ 24 UDP + i16tcaacgam | cytosol | 2.7.8.- | Lelliottia_amnigena_S20_bc20__testmultiplegenomes.RAST.CDS.4062 or Lelliottia_amnigena_S20_bc20__testmultiplegenomes.RAST.CDS.4063 | -
R_rxn11663: 4 phosphonooxythreonine NAD oxidoreductase | Nicotinamide adenine dinucleotide + O-Phospho-4-hydroxy-L-threonine → CO2 + Nicotinamide adenine dinucleotide - reduced + 3a2opp | cytosol | 1.1.1.262 | Lelliottia_amnigena_S20_bc20__testmultiplegenomes.RAST.CDS.5263 | -
R_rxn11944: Methyltransferase | S-Adenosyl-L-methionine + thglu → H+ + S-Adenosyl-L-homocysteine + 5mthglu | cytosol | 2.1.1.- | Lelliottia_amnigena_S20_bc20__testmultiplegenomes.RAST.CDS.3988 or Lelliottia_amnigena_S20_bc20__testmultiplegenomes.RAST.CDS.5754 or Lelliottia_amnigena_S20_bc20__testmultiplegenomes.RAST.CDS.3987 or Lelliottia_amnigena_S20_bc20__testmultiplegenomes.RAST.CDS.5755 | -
R_rxn12206: malonate carboxy lyase biotin independentbiotin dependent | H+ + Malonate; propanedioate → CO2 + Acetate | cytosol | 4.1.1.88, 4.1.1.89 | (Lelliottia_amnigena_S20_bc20__testmultiplegenomes.RAST.CDS.3583 or Lelliottia_amnigena_S20_bc20__testmultiplegenomes.RAST.CDS.3582) or (Lelliottia_amnigena_S20_bc20__testmultiplegenomes.RAST.CDS.3591 or Lelliottia_amnigena_S20_bc20__testmultiplegenomes.RAST.CDS.3592 or Lelliottia_amnigena_S20_bc20__testmultiplegenomes.RAST.CDS.3589 or Lelliottia_amnigena_S20_bc20__testmultiplegenomes.RAST.CDS.3590 or Lelliottia_amnigena_S20_bc20__testmultiplegenomes.RAST.CDS.3588) or Lelliottia_amnigena_S20_bc20__testmultiplegenomes.RAST.CDS.3584 or Lelliottia_amnigena_S20_bc20__testmultiplegenomes.RAST.CDS.3581 | -
R_rxn12638: methionyl aminopeptidase | H2O + Glycylproline → Glycine + L-Proline | cytosol | - | (Lelliottia_amnigena_S20_bc20__testmultiplegenomes.RAST.CDS.7488 or Lelliottia_amnigena_S20_bc20__testmultiplegenomes.RAST.CDS.4988 or Lelliottia_amnigena_S20_bc20__testmultiplegenomes.RAST.CDS.4987 or Lelliottia_amnigena_S20_bc20__testmultiplegenomes.RAST.CDS.7487) or Lelliottia_amnigena_S20_bc20__testmultiplegenomes.RAST.CDS.7784 or (Lelliottia_amnigena_S20_bc20__testmultiplegenomes.RAST.CDS.7568 or Lelliottia_amnigena_S20_bc20__testmultiplegenomes.RAST.CDS.7569) or (Lelliottia_amnigena_S20_bc20__testmultiplegenomes.RAST.CDS.3348 or Lelliottia_amnigena_S20_bc20__testmultiplegenomes.RAST.CDS.3349 or Lelliottia_amnigena_S20_bc20__testmultiplegenomes.RAST.CDS.3350 or Lelliottia_amnigena_S20_bc20__testmultiplegenomes.RAST.CDS.931) or Lelliottia_amnigena_S20_bc20__testmultiplegenomes.RAST.CDS.7784 | -
R_rxn13741: proline oxidase | L-Proline + Ubiquinone-8 → H+ + 1-Pyrroline-5-carboxylate + Ubiquinol-8 | cytosol | 1.5.1.2 | Lelliottia_amnigena_S20_bc20__testmultiplegenomes.RAST.CDS.7421 or Lelliottia_amnigena_S20_bc20__testmultiplegenomes.RAST.CDS.7426 or Lelliottia_amnigena_S20_bc20__testmultiplegenomes.RAST.CDS.7427 or Lelliottia_amnigena_S20_bc20__testmultiplegenomes.RAST.CDS.7423 or Lelliottia_amnigena_S20_bc20__testmultiplegenomes.RAST.CDS.7424 or Lelliottia_amnigena_S20_bc20__testmultiplegenomes.RAST.CDS.7425 or Lelliottia_amnigena_S20_bc20__testmultiplegenomes.RAST.CDS.7422 | -
R_rxn12643: RXN0 6979c | H2O + L alaninylleucine → L-Alanine + L-Leucine | cytosol | 3.4.13.18 | (Lelliottia_amnigena_S20_bc20__testmultiplegenomes.RAST.CDS.7488 or Lelliottia_amnigena_S20_bc20__testmultiplegenomes.RAST.CDS.4988 or Lelliottia_amnigena_S20_bc20__testmultiplegenomes.RAST.CDS.4987 or Lelliottia_amnigena_S20_bc20__testmultiplegenomes.RAST.CDS.7487) or Lelliottia_amnigena_S20_bc20__testmultiplegenomes.RAST.CDS.7784 or (Lelliottia_amnigena_S20_bc20__testmultiplegenomes.RAST.CDS.7568 or Lelliottia_amnigena_S20_bc20__testmultiplegenomes.RAST.CDS.7569) or (Lelliottia_amnigena_S20_bc20__testmultiplegenomes.RAST.CDS.931 or Lelliottia_amnigena_S20_bc20__testmultiplegenomes.RAST.CDS.3350 or Lelliottia_amnigena_S20_bc20__testmultiplegenomes.RAST.CDS.3349 or Lelliottia_amnigena_S20_bc20__testmultiplegenomes.RAST.CDS.3348) or Lelliottia_amnigena_S20_bc20__testmultiplegenomes.RAST.CDS.7784 | -
R_rxn13782: Protein biosynthesis | → proteinsynth | cytosol | - | (Lelliottia_amnigena_S20_bc20__testmultiplegenomes.RAST.CDS.3524 and Lelliottia_amnigena_S20_bc20__testmultiplegenomes.RAST.CDS.4986 and Lelliottia_amnigena_S20_bc20__testmultiplegenomes.RAST.CDS.3508 and (Lelliottia_amnigena_S20_bc20__testmultiplegenomes.RAST.CDS.7015 or Lelliottia_amnigena_S20_bc20__testmultiplegenomes.RAST.CDS.7014) and Lelliottia_amnigena_S20_bc20__testmultiplegenomes.RAST.CDS.2266 and (Lelliottia_amnigena_S20_bc20__testmultiplegenomes.RAST.CDS.883 or Lelliottia_amnigena_S20_bc20__testmultiplegenomes.RAST.CDS.882) and (Lelliottia_amnigena_S20_bc20__testmultiplegenomes.RAST.CDS.2488 or Lelliottia_amnigena_S20_bc20__testmultiplegenomes.RAST.CDS.2490 or Lelliottia_amnigena_S20_bc20__testmultiplegenomes.RAST.CDS.2489 or Lelliottia_amnigena_S20_bc20__testmultiplegenomes.RAST.CDS.2491) and Lelliottia_amnigena_S20_bc20__testmultiplegenomes.RAST.CDS.3516 and (Lelliottia_amnigena_S20_bc20__testmultiplegenomes.RAST.CDS.2819 or Lelliottia_amnigena_S20_bc20__testmultiplegenomes.RAST.CDS.2821 or Lelliottia_amnigena_S20_bc20__testmultiplegenomes.RAST.CDS.2820) and Lelliottia_amnigena_S20_bc20__testmultiplegenomes.RAST.CDS.3548 and Lelliottia_amnigena_S20_bc20__testmultiplegenomes.RAST.CDS.3503 and (Lelliottia_amnigena_S20_bc20__testmultiplegenomes.RAST.CDS.3357 or Lelliottia_amnigena_S20_bc20__testmultiplegenomes.RAST.CDS.3356 or Lelliottia_amnigena_S20_bc20__testmultiplegenomes.RAST.CDS.3352 or Lelliottia_amnigena_S20_bc20__testmultiplegenomes.RAST.CDS.3353 or Lelliottia_amnigena_S20_bc20__testmultiplegenomes.RAST.CDS.3355 or Lelliottia_amnigena_S20_bc20__testmultiplegenomes.RAST.CDS.3359 or Lelliottia_amnigena_S20_bc20__testmultiplegenomes.RAST.CDS.3358 or Lelliottia_amnigena_S20_bc20__testmultiplegenomes.RAST.CDS.3354 or Lelliottia_amnigena_S20_bc20__testmultiplegenomes.RAST.CDS.3360) and Lelliottia_amnigena_S20_bc20__testmultiplegenomes.RAST.CDS.3504 and (Lelliottia_amnigena_S20_bc20__testmultiplegenomes.RAST.CDS.4624 or Lelliottia_amnigena_S20_bc20__testmultiplegenomes.RAST.CDS.4625 or Lelliottia_amnigena_S20_bc20__testmultiplegenomes.RAST.CDS.4626) and (Lelliottia_amnigena_S20_bc20__testmultiplegenomes.RAST.CDS.4622 or Lelliottia_amnigena_S20_bc20__testmultiplegenomes.RAST.CDS.4623) and Lelliottia_amnigena_S20_bc20__testmultiplegenomes.RAST.CDS.3519 and (Lelliottia_amnigena_S20_bc20__testmultiplegenomes.RAST.CDS.8135 or Lelliottia_amnigena_S20_bc20__testmultiplegenomes.RAST.CDS.8136 or Lelliottia_amnigena_S20_bc20__testmultiplegenomes.RAST.CDS.8133 or Lelliottia_amnigena_S20_bc20__testmultiplegenomes.RAST.CDS.8134) and Lelliottia_amnigena_S20_bc20__testmultiplegenomes.RAST.CDS.3507 and (Lelliottia_amnigena_S20_bc20__testmultiplegenomes.RAST.CDS.4679 or Lelliottia_amnigena_S20_bc20__testmultiplegenomes.RAST.CDS.4677 or Lelliottia_amnigena_S20_bc20__testmultiplegenomes.RAST.CDS.4678) and Lelliottia_amnigena_S20_bc20__testmultiplegenomes.RAST.CDS.3512 and (Lelliottia_amnigena_S20_bc20__testmultiplegenomes.RAST.CDS.33 or Lelliottia_amnigena_S20_bc20__testmultiplegenomes.RAST.CDS.30 or Lelliottia_amnigena_S20_bc20__testmultiplegenomes.RAST.CDS.32 or Lelliottia_amnigena_S20_bc20__testmultiplegenomes.RAST.CDS.31) and (Lelliottia_amnigena_S20_bc20__testmultiplegenomes.RAST.CDS.3393 or Lelliottia_amnigena_S20_bc20__testmultiplegenomes.RAST.CDS.3394) and Lelliottia_amnigena_S20_bc20__testmultiplegenomes.RAST.CDS.3145 and Lelliottia_amnigena_S20_bc20__testmultiplegenomes.RAST.CDS.3509 and Lelliottia_amnigena_S20_bc20__testmultiplegenomes.RAST.CDS.3306 and Lelliottia_amnigena_S20_bc20__testmultiplegenomes.RAST.CDS.4680 and (Lelliottia_amnigena_S20_bc20__testmultiplegenomes.RAST.CDS.1951 or Lelliottia_amnigena_S20_bc20__testmultiplegenomes.RAST.CDS.1950) and Lelliottia_amnigena_S20_bc20__testmultiplegenomes.RAST.CDS.7574 and (Lelliottia_amnigena_S20_bc20__testmultiplegenomes.RAST.CDS.5469 or Lelliottia_amnigena_S20_bc20__testmultiplegenomes.RAST.CDS.3633) and Lelliottia_amnigena_S20_bc20__testmultiplegenomes.RAST.CDS.3529 and Lelliottia_amnigena_S20_bc20__testmultiplegenomes.RAST.CDS.3510 and (Lelliottia_amnigena_S20_bc20__testmultiplegenomes.RAST.CDS.3531 or Lelliottia_amnigena_S20_bc20__testmultiplegenomes.RAST.CDS.3530) and (Lelliottia_amnigena_S20_bc20__testmultiplegenomes.RAST.CDS.6785 or Lelliottia_amnigena_S20_bc20__testmultiplegenomes.RAST.CDS.6784 or Lelliottia_amnigena_S20_bc20__testmultiplegenomes.RAST.CDS.6783) and Lelliottia_amnigena_S20_bc20__testmultiplegenomes.RAST.CDS.7009 and (Lelliottia_amnigena_S20_bc20__testmultiplegenomes.RAST.CDS.3526 or Lelliottia_amnigena_S20_bc20__testmultiplegenomes.RAST.CDS.3527) and Lelliottia_amnigena_S20_bc20__testmultiplegenomes.RAST.CDS.5668 and Lelliottia_amnigena_S20_bc20__testmultiplegenomes.RAST.CDS.3305 and Lelliottia_amnigena_S20_bc20__testmultiplegenomes.RAST.CDS.4479 and Lelliottia_amnigena_S20_bc20__testmultiplegenomes.RAST.CDS.3494 and (Lelliottia_amnigena_S20_bc20__testmultiplegenomes.RAST.CDS.1963 or Lelliottia_amnigena_S20_bc20__testmultiplegenomes.RAST.CDS.1962 or Lelliottia_amnigena_S20_bc20__testmultiplegenomes.RAST.CDS.1964) and Lelliottia_amnigena_S20_bc20__testmultiplegenomes.RAST.CDS.3505 and (Lelliottia_amnigena_S20_bc20__testmultiplegenomes.RAST.CDS.1044 or Lelliottia_amnigena_S20_bc20__testmultiplegenomes.RAST.CDS.1042 or Lelliottia_amnigena_S20_bc20__testmultiplegenomes.RAST.CDS.1043) and (Lelliottia_amnigena_S20_bc20__testmultiplegenomes.RAST.CDS.131 or Lelliottia_amnigena_S20_bc20__testmultiplegenomes.RAST.CDS.4110 or Lelliottia_amnigena_S20_bc20__testmultiplegenomes.RAST.CDS.130) and Lelliottia_amnigena_S20_bc20__testmultiplegenomes.RAST.CDS.2270 and Lelliottia_amnigena_S20_bc20__testmultiplegenomes.RAST.CDS.3547 and Lelliottia_amnigena_S20_bc20__testmultiplegenomes.RAST.CDS.7266 and (Lelliottia_amnigena_S20_bc20__testmultiplegenomes.RAST.CDS.1369 or Lelliottia_amnigena_S20_bc20__testmultiplegenomes.RAST.CDS.1371 or Lelliottia_amnigena_S20_bc20__testmultiplegenomes.RAST.CDS.1368 or Lelliottia_amnigena_S20_bc20__testmultiplegenomes.RAST.CDS.1370) and Lelliottia_amnigena_S20_bc20__testmultiplegenomes.RAST.CDS.7632 and Lelliottia_amnigena_S20_bc20__testmultiplegenomes.RAST.CDS.3511 and (Lelliottia_amnigena_S20_bc20__testmultiplegenomes.RAST.CDS.5291 or Lelliottia_amnigena_S20_bc20__testmultiplegenomes.RAST.CDS.5292) and Lelliottia_amnigena_S20_bc20__testmultiplegenomes.RAST.CDS.5669 and Lelliottia_amnigena_S20_bc20__testmultiplegenomes.RAST.CDS.3517 and Lelliottia_amnigena_S20_bc20__testmultiplegenomes.RAST.CDS.3502 and Lelliottia_amnigena_S20_bc20__testmultiplegenomes.RAST.CDS.3518 and (Lelliottia_amnigena_S20_bc20__testmultiplegenomes.RAST.CDS.3522 or Lelliottia_amnigena_S20_bc20__testmultiplegenomes.RAST.CDS.3521 or Lelliottia_amnigena_S20_bc20__testmultiplegenomes.RAST.CDS.3523) and Lelliottia_amnigena_S20_bc20__testmultiplegenomes.RAST.CDS.5671 and Lelliottia_amnigena_S20_bc20__testmultiplegenomes.RAST.CDS.3500 and Lelliottia_amnigena_S20_bc20__testmultiplegenomes.RAST.CDS.3395 and Lelliottia_amnigena_S20_bc20__testmultiplegenomes.RAST.CDS.5295 and Lelliottia_amnigena_S20_bc20__testmultiplegenomes.RAST.CDS.3520 and (Lelliottia_amnigena_S20_bc20__testmultiplegenomes.RAST.CDS.3515 or Lelliottia_amnigena_S20_bc20__testmultiplegenomes.RAST.CDS.3514) and Lelliottia_amnigena_S20_bc20__testmultiplegenomes.RAST.CDS.3513 and Lelliottia_amnigena_S20_bc20__testmultiplegenomes.RAST.CDS.3283 and Lelliottia_amnigena_S20_bc20__testmultiplegenomes.RAST.CDS.3534 and Lelliottia_amnigena_S20_bc20__testmultiplegenomes.RAST.CDS.3525 and (Lelliottia_amnigena_S20_bc20__testmultiplegenomes.RAST.CDS.7008 or Lelliottia_amnigena_S20_bc20__testmultiplegenomes.RAST.CDS.7007) and Lelliottia_amnigena_S20_bc20__testmultiplegenomes.RAST.CDS.7011 and Lelliottia_amnigena_S20_bc20__testmultiplegenomes.RAST.CDS.4279 and Lelliottia_amnigena_S20_bc20__testmultiplegenomes.RAST.CDS.7010 and (Lelliottia_amnigena_S20_bc20__testmultiplegenomes.RAST.CDS.3533 or Lelliottia_amnigena_S20_bc20__testmultiplegenomes.RAST.CDS.3532) and Lelliottia_amnigena_S20_bc20__testmultiplegenomes.RAST.CDS.4478) or (Lelliottia_amnigena_S20_bc20__testmultiplegenomes.RAST.CDS.476 or Lelliottia_amnigena_S20_bc20__testmultiplegenomes.RAST.CDS.475) or Lelliottia_amnigena_S20_bc20__testmultiplegenomes.RAST.CDS.1260 or Lelliottia_amnigena_S20_bc20__testmultiplegenomes.RAST.CDS.4676 or Lelliottia_amnigena_S20_bc20__testmultiplegenomes.RAST.CDS.4681 | -
R_rxn13783: DNA replication | → dnarep | cytosol | - | (Lelliottia_amnigena_S20_bc20__testmultiplegenomes.RAST.CDS.444 or Lelliottia_amnigena_S20_bc20__testmultiplegenomes.RAST.CDS.443) or (Lelliottia_amnigena_S20_bc20__testmultiplegenomes.RAST.CDS.4812 and (Lelliottia_amnigena_S20_bc20__testmultiplegenomes.RAST.CDS.101 or Lelliottia_amnigena_S20_bc20__testmultiplegenomes.RAST.CDS.100) and (Lelliottia_amnigena_S20_bc20__testmultiplegenomes.RAST.CDS.4281 or Lelliottia_amnigena_S20_bc20__testmultiplegenomes.RAST.CDS.4282) and (Lelliottia_amnigena_S20_bc20__testmultiplegenomes.RAST.CDS.4286 or Lelliottia_amnigena_S20_bc20__testmultiplegenomes.RAST.CDS.4287 or Lelliottia_amnigena_S20_bc20__testmultiplegenomes.RAST.CDS.4288) and (Lelliottia_amnigena_S20_bc20__testmultiplegenomes.RAST.CDS.673 or Lelliottia_amnigena_S20_bc20__testmultiplegenomes.RAST.CDS.674 or Lelliottia_amnigena_S20_bc20__testmultiplegenomes.RAST.CDS.675) and Lelliottia_amnigena_S20_bc20__testmultiplegenomes.RAST.CDS.7253 and (Lelliottia_amnigena_S20_bc20__testmultiplegenomes.RAST.CDS.4112 or Lelliottia_amnigena_S20_bc20__testmultiplegenomes.RAST.CDS.4111) and (Lelliottia_amnigena_S20_bc20__testmultiplegenomes.RAST.CDS.8139 or Lelliottia_amnigena_S20_bc20__testmultiplegenomes.RAST.CDS.8138) and (Lelliottia_amnigena_S20_bc20__testmultiplegenomes.RAST.CDS.1235 or Lelliottia_amnigena_S20_bc20__testmultiplegenomes.RAST.CDS.1237 or Lelliottia_amnigena_S20_bc20__testmultiplegenomes.RAST.CDS.1236 or Lelliottia_amnigena_S20_bc20__testmultiplegenomes.RAST.CDS.1234 or Lelliottia_amnigena_S20_bc20__testmultiplegenomes.RAST.CDS.1238) and (Lelliottia_amnigena_S20_bc20__testmultiplegenomes.RAST.CDS.496 or Lelliottia_amnigena_S20_bc20__testmultiplegenomes.RAST.CDS.495 or Lelliottia_amnigena_S20_bc20__testmultiplegenomes.RAST.CDS.489 or Lelliottia_amnigena_S20_bc20__testmultiplegenomes.RAST.CDS.488 or Lelliottia_amnigena_S20_bc20__testmultiplegenomes.RAST.CDS.499 or Lelliottia_amnigena_S20_bc20__testmultiplegenomes.RAST.CDS.493 or Lelliottia_amnigena_S20_bc20__testmultiplegenomes.RAST.CDS.500 or Lelliottia_amnigena_S20_bc20__testmultiplegenomes.RAST.CDS.498 or Lelliottia_amnigena_S20_bc20__testmultiplegenomes.RAST.CDS.490 or Lelliottia_amnigena_S20_bc20__testmultiplegenomes.RAST.CDS.491 or Lelliottia_amnigena_S20_bc20__testmultiplegenomes.RAST.CDS.497 or Lelliottia_amnigena_S20_bc20__testmultiplegenomes.RAST.CDS.494 or Lelliottia_amnigena_S20_bc20__testmultiplegenomes.RAST.CDS.487 or Lelliottia_amnigena_S20_bc20__testmultiplegenomes.RAST.CDS.492) and Lelliottia_amnigena_S20_bc20__testmultiplegenomes.RAST.CDS.4280) or (Lelliottia_amnigena_S20_bc20__testmultiplegenomes.RAST.CDS.1700 or Lelliottia_amnigena_S20_bc20__testmultiplegenomes.RAST.CDS.1999) or (Lelliottia_amnigena_S20_bc20__testmultiplegenomes.RAST.CDS.5235 or Lelliottia_amnigena_S20_bc20__testmultiplegenomes.RAST.CDS.5234 or Lelliottia_amnigena_S20_bc20__testmultiplegenomes.RAST.CDS.5232 or Lelliottia_amnigena_S20_bc20__testmultiplegenomes.RAST.CDS.5233 or Lelliottia_amnigena_S20_bc20__testmultiplegenomes.RAST.CDS.5236 or Lelliottia_amnigena_S20_bc20__testmultiplegenomes.RAST.CDS.5238 or Lelliottia_amnigena_S20_bc20__testmultiplegenomes.RAST.CDS.5237) or Lelliottia_amnigena_S20_bc20__testmultiplegenomes.RAST.CDS.5398 or Lelliottia_amnigena_S20_bc20__testmultiplegenomes.RAST.CDS.3351 or (Lelliottia_amnigena_S20_bc20__testmultiplegenomes.RAST.CDS.3146 or Lelliottia_amnigena_S20_bc20__testmultiplegenomes.RAST.CDS.3147 or Lelliottia_amnigena_S20_bc20__testmultiplegenomes.RAST.CDS.3148 or Lelliottia_amnigena_S20_bc20__testmultiplegenomes.RAST.CDS.3149) | -
R_rxn13784: RNA transcription | → rnatrans | cytosol | - | Lelliottia_amnigena_S20_bc20__testmultiplegenomes.RAST.CDS.4278 and (Lelliottia_amnigena_S20_bc20__testmultiplegenomes.RAST.CDS.4691 or Lelliottia_amnigena_S20_bc20__testmultiplegenomes.RAST.CDS.4682 or Lelliottia_amnigena_S20_bc20__testmultiplegenomes.RAST.CDS.4686 or Lelliottia_amnigena_S20_bc20__testmultiplegenomes.RAST.CDS.4685 or Lelliottia_amnigena_S20_bc20__testmultiplegenomes.RAST.CDS.4687 or Lelliottia_amnigena_S20_bc20__testmultiplegenomes.RAST.CDS.4684 or Lelliottia_amnigena_S20_bc20__testmultiplegenomes.RAST.CDS.4683 or Lelliottia_amnigena_S20_bc20__testmultiplegenomes.RAST.CDS.4688 or Lelliottia_amnigena_S20_bc20__testmultiplegenomes.RAST.CDS.4690 or Lelliottia_amnigena_S20_bc20__testmultiplegenomes.RAST.CDS.4689) and (Lelliottia_amnigena_S20_bc20__testmultiplegenomes.RAST.CDS.1100 or Lelliottia_amnigena_S20_bc20__testmultiplegenomes.RAST.CDS.1102 or Lelliottia_amnigena_S20_bc20__testmultiplegenomes.RAST.CDS.1099 or Lelliottia_amnigena_S20_bc20__testmultiplegenomes.RAST.CDS.1103 or Lelliottia_amnigena_S20_bc20__testmultiplegenomes.RAST.CDS.1098 or Lelliottia_amnigena_S20_bc20__testmultiplegenomes.RAST.CDS.1101) and (Lelliottia_amnigena_S20_bc20__testmultiplegenomes.RAST.CDS.3150 or Lelliottia_amnigena_S20_bc20__testmultiplegenomes.RAST.CDS.3151) and (Lelliottia_amnigena_S20_bc20__testmultiplegenomes.RAST.CDS.4686 or Lelliottia_amnigena_S20_bc20__testmultiplegenomes.RAST.CDS.4685 or Lelliottia_amnigena_S20_bc20__testmultiplegenomes.RAST.CDS.4683 or Lelliottia_amnigena_S20_bc20__testmultiplegenomes.RAST.CDS.4684 or Lelliottia_amnigena_S20_bc20__testmultiplegenomes.RAST.CDS.4687 or Lelliottia_amnigena_S20_bc20__testmultiplegenomes.RAST.CDS.4690 or Lelliottia_amnigena_S20_bc20__testmultiplegenomes.RAST.CDS.4688 or Lelliottia_amnigena_S20_bc20__testmultiplegenomes.RAST.CDS.4689 or Lelliottia_amnigena_S20_bc20__testmultiplegenomes.RAST.CDS.4691 or Lelliottia_amnigena_S20_bc20__testmultiplegenomes.RAST.CDS.4682) and Lelliottia_amnigena_S20_bc20__testmultiplegenomes.RAST.CDS.3287 and Lelliottia_amnigena_S20_bc20__testmultiplegenomes.RAST.CDS.3501 | -
R_rxn13827: enterochelin synthase | 3 L-seryl-AMP + 3 (2,3-Dihydroxybenzoyl)adenylate ⇌ 9 H+ + 6 AMP + Enterochelin | cytosol | - | Lelliottia_amnigena_S20_bc20__testmultiplegenomes.RAST.CDS.8287 | -
R_rxn16615: 4 amino 4 deoxy alpha L arabinopyranosyl ditrans octacis undecaprenyl phosphate lipid IVA 4 amino 4 deoxy beta L arabinopyranosyltransferase | 2,3,2'3'-Tetrakis(beta-hydroxymyristoyl)-D-glucosaminyl-1,6-beta-D-glucosamine 1,4'-bisphosphate + Undecaprenyl phosphate alpha-L-Ara4N ⇌ (2Z,6Z,10Z,14Z,18Z,22Z,26Z,30Z,34E,38E)-3,7,11,15,19,23,27,31,35,39,43-undecamethyltetratetraconta-2,6,10,14,18,22,26,30,34,38,42-undecaen-1-yl phosphate + Lipid IIA | cytosol | 2.4.2.43 | Lelliottia_amnigena_S20_bc20__testmultiplegenomes.RAST.CDS.5854 or Lelliottia_amnigena_S20_bc20__testmultiplegenomes.RAST.CDS.5853 | -
R_rxn03976: reduced riboflavin NADP plus oxidoreductase | Nicotinamide adenine dinucleotide phosphate + Reduced riboflavin ⇌ 2 H+ + Riboflavin + Nicotinamide adenine dinucleotide phosphate - reduced | cytosol | 1.5.1.30, 1.5.1.41 | Lelliottia_amnigena_S20_bc20__testmultiplegenomes.RAST.CDS.3958 or Lelliottia_amnigena_S20_bc20__testmultiplegenomes.RAST.CDS.3959 | -
R_rxn08521: reduced riboflavin NAD plus oxidoreductase | 2 H+ + Riboflavin + Nicotinamide adenine dinucleotide - reduced ⇌ Nicotinamide adenine dinucleotide + Reduced riboflavin | cytosol | 1.5.1.30, 1.5.1.41 | Lelliottia_amnigena_S20_bc20__testmultiplegenomes.RAST.CDS.3958 or Lelliottia_amnigena_S20_bc20__testmultiplegenomes.RAST.CDS.3959 | -
R_rxn05759: hydrogen ferredoxin oxidoreductase | 2 H+ + 2 Reduced ferredoxin ⇌ Hydrogen + 2 Oxidized ferredoxin | cytosol | 1.12.7.2, 1.12.99.- | Lelliottia_amnigena_S20_bc20__testmultiplegenomes.RAST.CDS.37 or (Lelliottia_amnigena_S20_bc20__testmultiplegenomes.RAST.CDS.5281 or Lelliottia_amnigena_S20_bc20__testmultiplegenomes.RAST.CDS.5280 or Lelliottia_amnigena_S20_bc20__testmultiplegenomes.RAST.CDS.5279 or Lelliottia_amnigena_S20_bc20__testmultiplegenomes.RAST.CDS.5278) or (Lelliottia_amnigena_S20_bc20__testmultiplegenomes.RAST.CDS.5283 or Lelliottia_amnigena_S20_bc20__testmultiplegenomes.RAST.CDS.5282) or (Lelliottia_amnigena_S20_bc20__testmultiplegenomes.RAST.CDS.7722 or Lelliottia_amnigena_S20_bc20__testmultiplegenomes.RAST.CDS.7721) or Lelliottia_amnigena_S20_bc20__testmultiplegenomes.RAST.CDS.7725 | -
R_rxn14159: Ferredoxin NADP plus oxidoreductase | Nicotinamide adenine dinucleotide phosphate - reduced + 2 Oxidized ferredoxin → H+ + Nicotinamide adenine dinucleotide phosphate + 2 Reduced ferredoxin | cytosol | 1.18.1.2 | Lelliottia_amnigena_S20_bc20__testmultiplegenomes.RAST.CDS.4126 | -
R_rxn05937: Ferredoxin NADP plus oxidoreductase | H+ + Nicotinamide adenine dinucleotide phosphate + Reduced ferredoxin → Nicotinamide adenine dinucleotide phosphate - reduced + Oxidized ferredoxin | cytosol | 1.18.1.2 | Lelliottia_amnigena_S20_bc20__testmultiplegenomes.RAST.CDS.4126 | -
R_rxn05938: pyruvate ferredoxin oxidoreductase | H+ + CO2 + Acetyl-CoA + Reduced ferredoxin → Pyruvate + Coenzyme A + Oxidized ferredoxin | cytosol | 1.2.7.1 | Lelliottia_amnigena_S20_bc20__testmultiplegenomes.RAST.CDS.821 or Lelliottia_amnigena_S20_bc20__testmultiplegenomes.RAST.CDS.822 or Lelliottia_amnigena_S20_bc20__testmultiplegenomes.RAST.CDS.825 or Lelliottia_amnigena_S20_bc20__testmultiplegenomes.RAST.CDS.819 or Lelliottia_amnigena_S20_bc20__testmultiplegenomes.RAST.CDS.824 or Lelliottia_amnigena_S20_bc20__testmultiplegenomes.RAST.CDS.817 or Lelliottia_amnigena_S20_bc20__testmultiplegenomes.RAST.CDS.816 or Lelliottia_amnigena_S20_bc20__testmultiplegenomes.RAST.CDS.823 or Lelliottia_amnigena_S20_bc20__testmultiplegenomes.RAST.CDS.818 or Lelliottia_amnigena_S20_bc20__testmultiplegenomes.RAST.CDS.826 | -
R_rxn06672: biotin carboxyl carrier protein carbon dioxide ligase ADP forming | ATP + Bicarbonate + Holocarboxylase (biotin covalent bound to Lys residue of apoC) → H+ + ADP + Phosphate + Apocarboxylase (Lys residue) | cytosol | 6.3.4.14 | (Lelliottia_amnigena_S20_bc20__testmultiplegenomes.RAST.CDS.3937 or Lelliottia_amnigena_S20_bc20__testmultiplegenomes.RAST.CDS.3936 or Lelliottia_amnigena_S20_bc20__testmultiplegenomes.RAST.CDS.3934 or Lelliottia_amnigena_S20_bc20__testmultiplegenomes.RAST.CDS.3933 or Lelliottia_amnigena_S20_bc20__testmultiplegenomes.RAST.CDS.3935) and Lelliottia_amnigena_S20_bc20__testmultiplegenomes.RAST.CDS.3451 and (Lelliottia_amnigena_S20_bc20__testmultiplegenomes.RAST.CDS.3453 or Lelliottia_amnigena_S20_bc20__testmultiplegenomes.RAST.CDS.3452 or Lelliottia_amnigena_S20_bc20__testmultiplegenomes.RAST.CDS.3454) | -
R_rxn06673: Acetyl CoA carbon dioxide ligase ADP forming | Acetyl-CoA + Apocarboxylase (Lys residue) → Malonyl CoA + Holocarboxylase (biotin covalent bound to Lys residue of apoC) | cytosol | 6.4.1.2 | Lelliottia_amnigena_S20_bc20__testmultiplegenomes.RAST.CDS.1112 and (Lelliottia_amnigena_S20_bc20__testmultiplegenomes.RAST.CDS.482 or Lelliottia_amnigena_S20_bc20__testmultiplegenomes.RAST.CDS.486 or Lelliottia_amnigena_S20_bc20__testmultiplegenomes.RAST.CDS.484 or Lelliottia_amnigena_S20_bc20__testmultiplegenomes.RAST.CDS.485 or Lelliottia_amnigena_S20_bc20__testmultiplegenomes.RAST.CDS.483) | -